Peptidyl-diphthamide biosynthesis in Laetiporus sulphureus 93-53

Class: Protein modification. Proteins placed by automatic annotation (unreviewed entries).

Member: 2-(3-amino-3-carboxypropyl)histidine synthase (EC 2.5.1.108). Genes: LAESUDRAFT_739928 (A0A165I3D9)
  L-histidyl-[translation elongation factor 2] + S-adenosyl-L-methionine = 2-[(3S)-amino-3-carboxypropyl]-L-histidyl-[translation elongation factor 2] + S-methyl-5'-thioadenosine + H(+) [RHEA:36783]
Member: diphthine methyl ester synthase (EC 2.1.1.314). Genes: LAESUDRAFT_703881 (A0A165D0T1)
  2-[(3S)-amino-3-carboxypropyl]-L-histidyl-[translation elongation factor 2] + 4 S-adenosyl-L-methionine = diphthine methyl ester-[translation elongation factor 2] + 4 S-adenosyl-L-homocysteine + 3 H(+) [RHEA:42652]
Member. Genes: LAESUDRAFT_738968 (A0A165C108)
  [3Fe-4S](1+)-[protein] + Fe(2+)-[Dph3] = [3Fe-4S](0)-[protein] + Fe(3+)-[Dph3] [RHEA:71235]
  2 [3Fe-4S](0)-[protein] + 2 Fe(2+)-[Dph3] + NADH = 2 [4Fe-4S](1+)-[protein] + 2 [Dph3] + NAD(+) + H(+) [RHEA:71239]
Other members. Genes: LAESUDRAFT_682998 (A0A165D2I5), LAESUDRAFT_741693 (A0A165GBX4)
